Polypeptide chain elongation in Pandoraea pneumonica

Class: Protein biosynthesis. Proteins placed by automatic annotation (unreviewed entries).

Other members. Genes: efp (PPN31114_03546, A0A5E4WVL3)
